# Fatty acid biosynthesis - Neorhizobium galegae bv. officinalis bv. officinalis HAMBI 1141
KEGG pathway ngl00061
Organism: Neorhizobium galegae bv. officinalis bv. officinalis HAMBI 1141 (Prokaryotes > Bacteria > Alphaproteobacteria > Neorhizobium)
Genes are placed on KEGG's reference pathway by orthology. The organism may not use every step.
Class: Metabolism > Lipid metabolism

Fatty acid biosynthesis, elongation (module M00083, complete in this genome)
1) Acetyl-[acyl-carrier protein] + Malonyl-[acyl-carrier protein] => Acetoacetyl-[acp]. Acetyl-[acyl-carrier protein] + Malonyl-[acyl-carrier protein] <=> Acetoacetyl-[acp] + CO2 + Acyl-carrier protein (R04355, EC 2.3.1.179, 2.3.1.41). Catalysed by 3-oxoacyl-[acyl-carrier-protein] synthase I: RG1141_CH41490; 3-oxoacyl-[acyl-carrier-protein] synthase II: RG1141_CH19410, RG1141_CH19420, RG1141_CH10240, RG1141_CH21910.
2) Acetoacetyl-[acp] <=> (3R)-3-Hydroxybutanoyl-[acyl-carrier protein]. (3R)-3-Hydroxybutanoyl-[acyl-carrier protein] + NADP+ <=> Acetoacetyl-[acp] + NADPH + H+ (R04533, EC 1.1.1.100). Catalysed by 3-oxoacyl-[acyl-carrier protein] reductase: RG1141_CH08980, RG1141_CH10220, RG1141_CH22330, RG1141_PA04600, RG1141_PA08430, RG1141_PA11920, RG1141_CH30880, RG1141_PB01200, RG1141_PA12250, RG1141_PA14160, RG1141_PA08000.
3) (3R)-3-Hydroxybutanoyl-[acyl-carrier protein] <=> But-2-enoyl-[acyl-carrier protein]. (3R)-3-Hydroxybutanoyl-[acyl-carrier protein] <=> But-2-enoyl-[acyl-carrier protein] + H2O (R04428, EC 4.2.1.59). Catalysed by 3-hydroxyacyl-[acyl-carrier protein] dehydratase / trans-2-decenoyl-[acyl-carrier protein] isomerase: RG1141_CH41500; 3-hydroxyacyl-[acyl-carrier-protein] dehydratase: fabZ (RG1141_CH15420), RG1141_CH19430.
4) But-2-enoyl-[acyl-carrier protein] <=> Butyryl-[acp]. Butyryl-[acp] + NAD+ <=> But-2-enoyl-[acyl-carrier protein] + NADH + H+ (R04429, EC 1.3.1.9). Catalysed by enoyl-[acyl-carrier protein] reductase I: RG1141_CH05900, RG1141_CH41480. Alternatively: Butyryl-[acp] + NADP+ <=> But-2-enoyl-[acyl-carrier protein] + NADPH + H+ (R04430, EC 1.3.1.10). Catalysed by enoyl-[acyl-carrier protein] reductase I: RG1141_CH05900, RG1141_CH41480.
5) Butyryl-[acp] + Malonyl-[acyl-carrier protein] => 3-Oxohexanoyl-[acp]. Butyryl-[acp] + Malonyl-[acyl-carrier protein] <=> 3-Oxohexanoyl-[acp] + CO2 + Acyl-carrier protein (R04952, EC 2.3.1.179, 2.3.1.41). Catalysed by 3-oxoacyl-[acyl-carrier-protein] synthase I: RG1141_CH41490; 3-oxoacyl-[acyl-carrier-protein] synthase II: RG1141_CH19410, RG1141_CH19420, RG1141_CH10240, RG1141_CH21910.
6) 3-Oxohexanoyl-[acp] <=> (3R)-3-Hydroxyhexanoyl-[acyl-carrier protein]. (3R)-3-Hydroxyhexanoyl-[acyl-carrier protein] + NADP+ <=> 3-Oxohexanoyl-[acp] + NADPH + H+ (R04953, EC 1.1.1.100). Catalysed by 3-oxoacyl-[acyl-carrier protein] reductase: RG1141_CH08980, RG1141_CH10220, RG1141_CH22330, RG1141_PA04600, RG1141_PA08430, RG1141_PA11920, RG1141_CH30880, RG1141_PB01200, RG1141_PA12250, RG1141_PA14160, RG1141_PA08000.
7) (3R)-3-Hydroxyhexanoyl-[acyl-carrier protein] <=> trans-Hex-2-enoyl-[acp]. (3R)-3-Hydroxyhexanoyl-[acyl-carrier protein] <=> trans-Hex-2-enoyl-[acp] + H2O (R04954, EC 4.2.1.59). Catalysed by 3-hydroxyacyl-[acyl-carrier protein] dehydratase / trans-2-decenoyl-[acyl-carrier protein] isomerase: RG1141_CH41500; 3-hydroxyacyl-[acyl-carrier-protein] dehydratase: fabZ, RG1141_CH19430.
8) trans-Hex-2-enoyl-[acp] <=> Hexanoyl-[acp]. Hexanoyl-[acp] + NAD+ <=> trans-Hex-2-enoyl-[acp] + NADH + H+ (R04955, EC 1.3.1.9). Catalysed by enoyl-[acyl-carrier protein] reductase I: RG1141_CH05900, RG1141_CH41480. Alternatively: Hexanoyl-[acp] + NADP+ <=> trans-Hex-2-enoyl-[acp] + NADPH + H+ (R04956, EC 1.3.1.10). Catalysed by enoyl-[acyl-carrier protein] reductase I: RG1141_CH05900, RG1141_CH41480.
9) Hexanoyl-[acp] + Malonyl-[acyl-carrier protein] => 3-Oxooctanoyl-[acp]. Hexanoyl-[acp] + Malonyl-[acyl-carrier protein] <=> 3-Oxooctanoyl-[acp] + CO2 + Acyl-carrier protein (R04957, EC 2.3.1.179, 2.3.1.41). Catalysed by 3-oxoacyl-[acyl-carrier-protein] synthase I: RG1141_CH41490; 3-oxoacyl-[acyl-carrier-protein] synthase II: RG1141_CH19410, RG1141_CH19420, RG1141_CH10240, RG1141_CH21910.
10) 3-Oxooctanoyl-[acp] <=> (3R)-3-Hydroxyoctanoyl-[acyl-carrier protein]. (3R)-3-Hydroxyoctanoyl-[acyl-carrier protein] + NADP+ <=> 3-Oxooctanoyl-[acp] + NADPH + H+ (R04536, EC 1.1.1.100). Catalysed by 3-oxoacyl-[acyl-carrier protein] reductase: RG1141_CH08980, RG1141_CH10220, RG1141_CH22330, RG1141_PA04600, RG1141_PA08430, RG1141_PA11920, RG1141_CH30880, RG1141_PB01200, RG1141_PA12250, RG1141_PA14160, RG1141_PA08000.
11) (3R)-3-Hydroxyoctanoyl-[acyl-carrier protein] <=> trans-Oct-2-enoyl-[acp]. (3R)-3-Hydroxyoctanoyl-[acyl-carrier protein] <=> trans-Oct-2-enoyl-[acp] + H2O (R04537, EC 4.2.1.59). Catalysed by 3-hydroxyacyl-[acyl-carrier protein] dehydratase / trans-2-decenoyl-[acyl-carrier protein] isomerase: RG1141_CH41500; 3-hydroxyacyl-[acyl-carrier-protein] dehydratase: fabZ, RG1141_CH19430.
12) trans-Oct-2-enoyl-[acp] <=> Octanoyl-[acp]. Octanoyl-[acp] + NAD+ <=> trans-Oct-2-enoyl-[acp] + NADH + H+ (R04958, EC 1.3.1.9). Catalysed by enoyl-[acyl-carrier protein] reductase I: RG1141_CH05900, RG1141_CH41480. Alternatively: Octanoyl-[acp] + NADP+ <=> trans-Oct-2-enoyl-[acp] + NADPH + H+ (R04959, EC 1.3.1.10). Catalysed by enoyl-[acyl-carrier protein] reductase I: RG1141_CH05900, RG1141_CH41480.
13) Octanoyl-[acp] + Malonyl-[acyl-carrier protein] => 3-Oxodecanoyl-[acp]. Octanoyl-[acp] + Malonyl-[acyl-carrier protein] <=> 3-Oxodecanoyl-[acp] + CO2 + Acyl-carrier protein (R04960, EC 2.3.1.179, 2.3.1.41). Catalysed by 3-oxoacyl-[acyl-carrier-protein] synthase I: RG1141_CH41490; 3-oxoacyl-[acyl-carrier-protein] synthase II: RG1141_CH19410, RG1141_CH19420, RG1141_CH10240, RG1141_CH21910.
14) 3-Oxodecanoyl-[acp] <=> (3R)-3-Hydroxydecanoyl-[acyl-carrier protein]. (3R)-3-Hydroxydecanoyl-[acyl-carrier protein] + NADP+ <=> 3-Oxodecanoyl-[acp] + NADPH (R04534, EC 1.1.1.100). Catalysed by 3-oxoacyl-[acyl-carrier protein] reductase: RG1141_CH08980, RG1141_CH10220, RG1141_CH22330, RG1141_PA04600, RG1141_PA08430, RG1141_PA11920, RG1141_CH30880, RG1141_PB01200, RG1141_PA12250, RG1141_PA14160, RG1141_PA08000.
15) (3R)-3-Hydroxydecanoyl-[acyl-carrier protein] <=> trans-Dec-2-enoyl-[acp]. (3R)-3-Hydroxydecanoyl-[acyl-carrier protein] <=> trans-Dec-2-enoyl-[acp] + H2O (R04535, EC 4.2.1.59). Catalysed by 3-hydroxyacyl-[acyl-carrier protein] dehydratase / trans-2-decenoyl-[acyl-carrier protein] isomerase: RG1141_CH41500; 3-hydroxyacyl-[acyl-carrier-protein] dehydratase: fabZ, RG1141_CH19430.
16) trans-Dec-2-enoyl-[acp] <=> Decanoyl-[acp]. Decanoyl-[acp] + NAD+ <=> trans-Dec-2-enoyl-[acp] + NADH + H+ (R04961, EC 1.3.1.9). Catalysed by enoyl-[acyl-carrier protein] reductase I: RG1141_CH05900, RG1141_CH41480. Alternatively: Decanoyl-[acp] + NADP+ <=> trans-Dec-2-enoyl-[acp] + NADPH + H+ (R04962, EC 1.3.1.10). Catalysed by enoyl-[acyl-carrier protein] reductase I: RG1141_CH05900, RG1141_CH41480.
17) Decanoyl-[acp] + Malonyl-[acyl-carrier protein] => 3-Oxododecanoyl-[acp]. Decanoyl-[acp] + Malonyl-[acyl-carrier protein] <=> 3-Oxododecanoyl-[acp] + CO2 + Acyl-carrier protein (R04963, EC 2.3.1.179, 2.3.1.41). Catalysed by 3-oxoacyl-[acyl-carrier-protein] synthase I: RG1141_CH41490; 3-oxoacyl-[acyl-carrier-protein] synthase II: RG1141_CH19410, RG1141_CH19420, RG1141_CH10240, RG1141_CH21910.
18) 3-Oxododecanoyl-[acp] <=> (3R)-3-Hydroxydodecanoyl-[acyl-carrier protein]. (3R)-3-Hydroxydodecanoyl-[acyl-carrier protein] + NADP+ <=> 3-Oxododecanoyl-[acp] + NADPH + H+ (R04964, EC 1.1.1.100). Catalysed by 3-oxoacyl-[acyl-carrier protein] reductase: RG1141_CH08980, RG1141_CH10220, RG1141_CH22330, RG1141_PA04600, RG1141_PA08430, RG1141_PA11920, RG1141_CH30880, RG1141_PB01200, RG1141_PA12250, RG1141_PA14160, RG1141_PA08000.
19) (3R)-3-Hydroxydodecanoyl-[acyl-carrier protein] <=> trans-Dodec-2-enoyl-[acp]. (3R)-3-Hydroxydodecanoyl-[acyl-carrier protein] <=> trans-Dodec-2-enoyl-[acp] + H2O (R04965, EC 4.2.1.59). Catalysed by 3-hydroxyacyl-[acyl-carrier protein] dehydratase / trans-2-decenoyl-[acyl-carrier protein] isomerase: RG1141_CH41500; 3-hydroxyacyl-[acyl-carrier-protein] dehydratase: fabZ, RG1141_CH19430.
20) trans-Dodec-2-enoyl-[acp] <=> Dodecanoyl-[acyl-carrier protein]. Dodecanoyl-[acyl-carrier protein] + NAD+ <=> trans-Dodec-2-enoyl-[acp] + NADH + H+ (R04724, EC 1.3.1.9). Catalysed by enoyl-[acyl-carrier protein] reductase I: RG1141_CH05900, RG1141_CH41480. Alternatively: Dodecanoyl-[acyl-carrier protein] + NADP+ <=> trans-Dodec-2-enoyl-[acp] + NADPH + H+ (R04725, EC 1.3.1.10). Catalysed by enoyl-[acyl-carrier protein] reductase I: RG1141_CH05900, RG1141_CH41480.
21) Dodecanoyl-[acyl-carrier protein] + Malonyl-[acyl-carrier protein] => 3-Oxotetradecanoyl-[acp]. Dodecanoyl-[acyl-carrier protein] + Malonyl-[acyl-carrier protein] <=> 3-Oxotetradecanoyl-[acp] + CO2 + Acyl-carrier protein (R04726, EC 2.3.1.179, 2.3.1.41). Catalysed by 3-oxoacyl-[acyl-carrier-protein] synthase I: RG1141_CH41490; 3-oxoacyl-[acyl-carrier-protein] synthase II: RG1141_CH19410, RG1141_CH19420, RG1141_CH10240, RG1141_CH21910.
22) 3-Oxotetradecanoyl-[acp] <=> (3R)-3-Hydroxytetradecanoyl-[acyl-carrier protein]. (3R)-3-Hydroxytetradecanoyl-[acyl-carrier protein] + NADP+ <=> 3-Oxotetradecanoyl-[acp] + NADPH + H+ (R04566, EC 1.1.1.100). Catalysed by 3-oxoacyl-[acyl-carrier protein] reductase: RG1141_CH08980, RG1141_CH10220, RG1141_CH22330, RG1141_PA04600, RG1141_PA08430, RG1141_PA11920, RG1141_CH30880, RG1141_PB01200, RG1141_PA12250, RG1141_PA14160, RG1141_PA08000.
23) (3R)-3-Hydroxytetradecanoyl-[acyl-carrier protein] <=> trans-Tetradec-2-enoyl-[acp]. (3R)-3-Hydroxytetradecanoyl-[acyl-carrier protein] <=> trans-Tetradec-2-enoyl-[acp] + H2O (R04568, EC 4.2.1.59). Catalysed by 3-hydroxyacyl-[acyl-carrier protein] dehydratase / trans-2-decenoyl-[acyl-carrier protein] isomerase: RG1141_CH41500; 3-hydroxyacyl-[acyl-carrier-protein] dehydratase: fabZ, RG1141_CH19430.
24) trans-Tetradec-2-enoyl-[acp] <=> Tetradecanoyl-[acp]. Tetradecanoyl-[acp] + NAD+ <=> trans-Tetradec-2-enoyl-[acp] + NADH + H+ (R04966, EC 1.3.1.9). Catalysed by enoyl-[acyl-carrier protein] reductase I: RG1141_CH05900, RG1141_CH41480. Alternatively: Tetradecanoyl-[acp] + NADP+ <=> trans-Tetradec-2-enoyl-[acp] + NADPH + H+ (R04967, EC 1.3.1.10). Catalysed by enoyl-[acyl-carrier protein] reductase I: RG1141_CH05900, RG1141_CH41480.
25) Tetradecanoyl-[acp] + Malonyl-[acyl-carrier protein] => 3-Oxohexadecanoyl-[acp]. Tetradecanoyl-[acp] + Malonyl-[acyl-carrier protein] <=> 3-Oxohexadecanoyl-[acp] + CO2 + Acyl-carrier protein (R04968, EC 2.3.1.179, 2.3.1.41). Catalysed by 3-oxoacyl-[acyl-carrier-protein] synthase I: RG1141_CH41490; 3-oxoacyl-[acyl-carrier-protein] synthase II: RG1141_CH19410, RG1141_CH19420, RG1141_CH10240, RG1141_CH21910.
26) 3-Oxohexadecanoyl-[acp] <=> (3R)-3-Hydroxypalmitoyl-[acyl-carrier protein]. (3R)-3-Hydroxypalmitoyl-[acyl-carrier protein] + NADP+ <=> 3-Oxohexadecanoyl-[acp] + NADPH + H+ (R04543, EC 1.1.1.100). Catalysed by 3-oxoacyl-[acyl-carrier protein] reductase: RG1141_CH08980, RG1141_CH10220, RG1141_CH22330, RG1141_PA04600, RG1141_PA08430, RG1141_PA11920, RG1141_CH30880, RG1141_PB01200, RG1141_PA12250, RG1141_PA14160, RG1141_PA08000.
27) (3R)-3-Hydroxypalmitoyl-[acyl-carrier protein] <=> trans-Hexadec-2-enoyl-[acp]. (3R)-3-Hydroxypalmitoyl-[acyl-carrier protein] <=> trans-Hexadec-2-enoyl-[acp] + H2O (R04544, EC 4.2.1.59). Catalysed by 3-hydroxyacyl-[acyl-carrier protein] dehydratase / trans-2-decenoyl-[acyl-carrier protein] isomerase: RG1141_CH41500; 3-hydroxyacyl-[acyl-carrier-protein] dehydratase: fabZ, RG1141_CH19430.
28) trans-Hexadec-2-enoyl-[acp] <=> Hexadecanoyl-[acp]. Hexadecanoyl-[acp] + NAD+ <=> trans-Hexadec-2-enoyl-[acp] + NADH + H+ (R04969, EC 1.3.1.9). Catalysed by enoyl-[acyl-carrier protein] reductase I: RG1141_CH05900, RG1141_CH41480. Alternatively: Hexadecanoyl-[acp] + NADP+ <=> trans-Hexadec-2-enoyl-[acp] + NADPH + H+ (R04970, EC 1.3.1.10). Catalysed by enoyl-[acyl-carrier protein] reductase I: RG1141_CH05900, RG1141_CH41480.

Fatty acid biosynthesis, initiation (module M00082, complete in this genome)
1) Acetyl-CoA <=> Malonyl-CoA. ATP + Acetyl-CoA + HCO3- <=> ADP + Orthophosphate + Malonyl-CoA (R00742, EC 6.4.1.2). Catalysed by acetyl-CoA carboxylase, biotin carboxylase subunit: RG1141_CH12390, RG1141_PA03280; acetyl-CoA carboxylase carboxyl transferase subunit alpha: RG1141_CH35600; acetyl-CoA carboxylase carboxyl transferase subunit beta: RG1141_CH40070; acetyl-CoA carboxylase biotin carboxyl carrier protein: RG1141_CH12400, RG1141_PA03270.
2) Malonyl-CoA => Malonyl-[acyl-carrier protein]. Malonyl-CoA + Acyl-carrier protein <=> CoA + Malonyl-[acyl-carrier protein] (R01626, EC 2.3.1.39). Catalysed by [acyl-carrier-protein] S-malonyltransferase: RG1141_CH10210.
3) From the substrate of step 1: Acetyl-CoA => Acetyl-[acyl-carrier protein]. Reaction R01624. No gene is listed for this step.
4) Acetyl-[acyl-carrier protein] + Malonyl-[acyl-carrier protein] => Acetoacetyl-[acp]. Reaction R04355 (RG1141_CH41490, RG1141_CH19410, RG1141_CH19420, RG1141_CH10240, RG1141_CH21910), as in step 1 of module M00083.
- Alternative to steps 3-4: Acetyl-CoA + Malonyl-[acyl-carrier protein] => Acetoacetyl-[acp]. Acetyl-CoA + Malonyl-[acyl-carrier protein] <=> Acetoacetyl-[acp] + CoA + CO2 (R10707, EC 2.3.1.180). Catalysed by 3-oxoacyl-[acyl-carrier-protein] synthase III: RG1141_CH11110.

Further reactions
- Hexadecanoic acid => Palmitoyl-CoA. ATP + Hexadecanoic acid + CoA <=> AMP + Palmitoyl-CoA + Diphosphate (R01280, EC 6.2.1.3). Catalysed by long-chain-fatty-acid---CoA ligase: RG1141_CH00910, RG1141_PA09020, RG1141_CH00950.
- Acyl-[acyl-carrier protein] + Malonyl-[acyl-carrier protein] => 3-Oxoacyl-[acyl-carrier protein]. Acyl-[acyl-carrier protein] + Malonyl-[acyl-carrier protein] <=> 3-Oxoacyl-[acyl-carrier protein] + CO2 + Acyl-carrier protein (R02768, EC 2.3.1.179, 2.3.1.41). Catalysed by 3-oxoacyl-[acyl-carrier-protein] synthase I: RG1141_CH41490; 3-oxoacyl-[acyl-carrier-protein] synthase II: RG1141_CH19410, RG1141_CH19420, RG1141_CH10240, RG1141_CH21910.
- 3-Oxoacyl-[acyl-carrier protein] <=> (3R)-3-Hydroxyacyl-[acyl-carrier protein]. (3R)-3-Hydroxyacyl-[acyl-carrier protein] + NADP+ <=> 3-Oxoacyl-[acyl-carrier protein] + NADPH + H+ (R02767, EC 1.1.1.100). Catalysed by 3-oxoacyl-[acyl-carrier protein] reductase: RG1141_CH08980, RG1141_CH10220, RG1141_CH22330, RG1141_PA04600, RG1141_PA08430, RG1141_PA11920, RG1141_CH30880, RG1141_PB01200, RG1141_PA12250, RG1141_PA14160, RG1141_PA08000.
- (3R)-3-Hydroxyacyl-[acyl-carrier protein] <=> trans-2,3-Dehydroacyl-[acyl-carrier protein]. (3R)-3-Hydroxyacyl-[acyl-carrier protein] <=> trans-2,3-Dehydroacyl-[acyl-carrier protein] + H2O (R10208, EC 4.2.1.59). Catalysed by 3-hydroxyacyl-[acyl-carrier protein] dehydratase / trans-2-decenoyl-[acyl-carrier protein] isomerase: RG1141_CH41500; 3-hydroxyacyl-[acyl-carrier-protein] dehydratase: fabZ, RG1141_CH19430.
- trans-2,3-Dehydroacyl-[acyl-carrier protein] <=> Acyl-[acyl-carrier protein]. Acyl-[acyl-carrier protein] + NAD+ <=> trans-2,3-Dehydroacyl-[acyl-carrier protein] + NADH + H+ (R01403, EC 1.3.1.9). Catalysed by enoyl-[acyl-carrier protein] reductase I: RG1141_CH05900, RG1141_CH41480.
- trans-2,3-Dehydroacyl-[acyl-carrier protein] <=> Acyl-[acyl-carrier protein]. Acyl-[acyl-carrier protein] + NADP+ <=> trans-2,3-Dehydroacyl-[acyl-carrier protein] + NADPH + H+ (R01404, EC 1.3.1.10). Catalysed by enoyl-[acyl-carrier protein] reductase I: RG1141_CH05900, RG1141_CH41480.
- Hexadecanoyl-[acp] + Malonyl-[acyl-carrier protein] => 3-Oxostearoyl-[acp]. Hexadecanoyl-[acp] + Malonyl-[acyl-carrier protein] <=> 3-Oxostearoyl-[acp] + Acyl-carrier protein + CO2 (R07762, EC 2.3.1.179, 2.3.1.41). Catalysed by 3-oxoacyl-[acyl-carrier-protein] synthase I: RG1141_CH41490; 3-oxoacyl-[acyl-carrier-protein] synthase II: RG1141_CH19410, RG1141_CH19420, RG1141_CH10240, RG1141_CH21910.
- 3-Oxostearoyl-[acp] <=> (3R)-3-Hydroxyoctadecanoyl-[acyl-carrier protein]. 3-Oxostearoyl-[acp] + NADPH + H+ <=> (3R)-3-Hydroxyoctadecanoyl-[acyl-carrier protein] + NADP+ (R07763, EC 1.1.1.100). Catalysed by 3-oxoacyl-[acyl-carrier protein] reductase: RG1141_CH08980, RG1141_CH10220, RG1141_CH22330, RG1141_PA04600, RG1141_PA08430, RG1141_PA11920, RG1141_CH30880, RG1141_PB01200, RG1141_PA12250, RG1141_PA14160, RG1141_PA08000.
- (3R)-3-Hydroxyoctadecanoyl-[acyl-carrier protein] <=> (2E)-Octadecenoyl-[acp]. (3R)-3-Hydroxyoctadecanoyl-[acyl-carrier protein] <=> (2E)-Octadecenoyl-[acp] + H2O (R07764, EC 2.3.1.-, 4.2.1.-). Catalysed by 3-hydroxyacyl-[acyl-carrier-protein] dehydratase: fabZ, RG1141_CH19430.
- (2E)-Octadecenoyl-[acp] <=> Octadecanoyl-[acyl-carrier protein]. (2E)-Octadecenoyl-[acp] + NADH + H+ <=> Octadecanoyl-[acyl-carrier protein] + NAD+ (R07765, EC 1.3.1.9). Catalysed by enoyl-[acyl-carrier protein] reductase I: RG1141_CH05900, RG1141_CH41480.
- trans-Dec-2-enoyl-[acp] <=> cis-Dec-3-enoyl-[acp] (R07639, EC 5.3.3.14). Catalysed by 3-hydroxyacyl-[acyl-carrier protein] dehydratase / trans-2-decenoyl-[acyl-carrier protein] isomerase: RG1141_CH41500.
- Long-chain fatty acid => Long-chain acyl-CoA. ATP + Long-chain fatty acid + CoA <=> AMP + Diphosphate + Long-chain acyl-CoA (R00390, EC 6.2.1.3). Catalysed by long-chain-fatty-acid---CoA ligase: RG1141_CH00910, RG1141_PA09020, RG1141_CH00950.

Other genes on the map
- RG1141_CH10230: Acyl carrier protein [K02078]

Modules complete in this genome
- beta-Oxidation, acyl-CoA synthesis (M00086)
- Fatty acid biosynthesis, initiation (M00082)
- Fatty acid biosynthesis, elongation (M00083)
